L-histidine biosynthesis in Corynebacterium diphtheriae NCTC 13129

Class: Amino-acid biosynthesis. Proteins placed by automatic annotation (unreviewed entries).

Sub-pathway: L-histidine from 5-phospho-alpha-D-ribose 1-diphosphate
Step 8 of 9: histidinol-phosphatase (EC 3.1.3.15). Genes: DIP0744 (Q6NIM4)
  L-histidinol phosphate + H2O = L-histidinol + phosphate [RHEA:14465]
